Efferocytosis - Pseudomonas asturiensis
KEGG pathway past04148
Organism: Pseudomonas asturiensis (Prokaryotes > Bacteria > other Gammaproteobacteria > Pseudomonas)
Genes are placed on KEGG's reference pathway by orthology. The organism may not use every step.
Class: Cellular Processes > Transport and catabolism

[Genes]
* N015_04370: type III PLP-dependent enzyme [K01581; EC 4.1.1.17]
* speC (N015_13925): ornithine decarboxylase [K01581; EC 4.1.1.17]
* petA (N015_21905): ubiquinol-cytochrome c reductase iron-sulfur subunit [K00411; EC 7.1.1.8]
